Ubiquinone biosynthesis in Xenorhabdus stockiae

Class: Cofactor biosynthesis. Proteins placed by automatic annotation (unreviewed entries).

Member: chorismate lyase (EC 4.1.3.40). Genes: ubiC (Xsto_03691, A0A2D0KC10)
  chorismate = 4-hydroxybenzoate + pyruvate [RHEA:16505]
Member: 4-hydroxybenzoate polyprenyltransferase (EC 2.5.1.39). Genes: ubiA (Xsto_03690, A0A2D0KBC6)
  all-trans-octaprenyl diphosphate + 4-hydroxybenzoate = 4-hydroxy-3-(all-trans-octaprenyl)benzoate + diphosphate [RHEA:27782]
Member: 2-methoxy-6-polyprenyl-1,4-benzoquinol methylase (EC 2.1.1.201); demethylmenaquinone methyltransferase (EC 2.1.1.163). Genes: ubiE (Xsto_00315, A0A2D0KVF9)
  a 2-methoxy-6-(all-trans-polyprenyl)benzene-1,4-diol + S-adenosyl-L-methionine = a 5-methoxy-2-methyl-3-(all-trans-polyprenyl)benzene-1,4-diol + S-adenosyl-L-homocysteine + H(+) [RHEA:28286]
  a 2-demethylmenaquinol + S-adenosyl-L-methionine = a menaquinol + S-adenosyl-L-homocysteine + H(+) [RHEA:42640]
Member: 4-hydroxy-3-polyprenylbenzoate decarboxylase (EC 4.1.1.98). Genes: ubiD (Xsto_01317, A0A2D0KST0)
  a 4-hydroxy-3-(all-trans-polyprenyl)benzoate + H(+) = a 2-(all-trans-polyprenyl)phenol + CO2 [RHEA:41680]
Member: 3-demethylubiquinol 3-O-methyltransferase (EC 2.1.1.64); 2-polyprenyl-6-hydroxyphenol methylase (EC 2.1.1.222). Genes: ubiG (Xsto_00013, A0A2D0KWA4)
  a 3-demethylubiquinol + S-adenosyl-L-methionine = a ubiquinol + S-adenosyl-L-homocysteine + H(+) [RHEA:44380]
  a 3-(all-trans-polyprenyl)benzene-1,2-diol + S-adenosyl-L-methionine = a 2-methoxy-6-(all-trans-polyprenyl)phenol + S-adenosyl-L-homocysteine + H(+) [RHEA:31411]
Other members. Genes: Xsto_02583 (A0A2D0KN17), Xsto_02584 (A0A2D0KN41), Xsto_01622 (A0A2D0KR33), ubiK (Xsto_01067, A0A2D0KSR8), ubiB (Xsto_00317, A0A2D0KVN9), ubiJ (Xsto_00316, A0A2D0KW32)
